Organism: Solanum lycopersicum
Source: MapMan bin assignment (MapMan store resource 539)

Genes assigned to this bin (1):
- LOC101256302 (DNA replication licensing factor MCM5)

MapMan bin: Cell division > DNA replication > preinitiation > MCM replicative DNA helicase complex > component MCM5
Identifier: 13.1.1.2.4
Parent bin: Cell division > DNA replication > preinitiation > MCM replicative DNA helicase complex
